Lipid IV(A) biosynthesis in Aquisphaera giovannonii

Class: Glycolipid biosynthesis. Proteins placed by automatic annotation (unreviewed entries).

Sub-pathway: lipid IV(A) from (3R)-3-hydroxytetradecanoyl-[acyl-carrier-protein] and UDP-N-acetyl-alpha-D-glucosamine
Step 2 of 6: UDP-3-O-acyl-N-acetylglucosamine deacetylase (EC 3.5.1.108); 3-hydroxyacyl-[acyl-carrier-protein] dehydratase (EC 4.2.1.59). Genes: lpxC (OJF2_65600, A0A5B9WCG4)
  a UDP-3-O-[(3R)-3-hydroxyacyl]-N-acetyl-alpha-D-glucosamine + H2O = a UDP-3-O-[(3R)-3-hydroxyacyl]-alpha-D-glucosamine + acetate [RHEA:67816]
  a (3R)-hydroxyacyl-[ACP] = a (2E)-enoyl-[ACP] + H2O [RHEA:13097]
Step 6 of 6: tetraacyldisaccharide 4'-kinase (EC 2.7.1.130). Genes: lpxK (OJF2_59150, A0A5B9WBA8)
  a lipid A disaccharide + ATP = a lipid IVA + ADP + H(+) [RHEA:67840]
